Photosynthesis > photophosphorylation > photosystem II > PS-II complex > component PsbW
Solanum lycopersicum, MapMan bin assignment (MapMan store resource 539)

Identifier: 1.1.1.2.11
Parent bin: Photosynthesis > photophosphorylation > photosystem II > PS-II complex

Genes assigned to this bin (2):
- LOC101257676 (photosystem II reaction center W protein, chloroplastic)
- Solyc09g065910
